Galactose metabolism - Pyrobaculum neutrophilum
KEGG pathway tne00052
Organism: Pyrobaculum neutrophilum (Prokaryotes > Archaea > Thermoproteota > Pyrobaculum)
Projected from a reference pathway through KEGG orthologs, so not all of it need apply to this organism.
Class: Metabolism > Carbohydrate metabolism

Reactions
  UDP-alpha-D-galactose <=> UDP-glucose. UDP-glucose <=> UDP-alpha-D-galactose (R00291, EC 5.1.3.2). Catalysed by UDP-glucose 4-epimerase: Tneu_0489, Tneu_0786.
  alpha-D-Glucose <=> alpha-D-Glucose 6-phosphate. ATP + alpha-D-Glucose <=> ADP + alpha-D-Glucose 6-phosphate (R01786, EC 2.7.1.2). Catalysed by glucokinase: Tneu_1302.
